# Lipoic acid metabolism - Streptococcus ilei I-P16
KEGG pathway sip00785
Organism: Streptococcus ilei I-P16 (Prokaryotes > Bacteria > Bacilli > Streptococcus)
Projected from a reference pathway through KEGG orthologs, so not all of it need apply to this organism.
Class: Metabolism > Metabolism of cofactors and vitamins

Pyruvate oxidation, pyruvate => acetyl-CoA (module M00307, complete in this genome)
(1) Pyruvate + Thiamin diphosphate => 2-(alpha-Hydroxyethyl)thiamine diphosphate. Pyruvate + Thiamin diphosphate <=> 2-(alpha-Hydroxyethyl)thiamine diphosphate + CO2 (R00014, EC 1.2.4.1). Catalysed by pyruvate dehydrogenase E1 component subunit alpha: N597_04130; pyruvate dehydrogenase E1 component subunit beta: N597_04135.
(2) 2-(alpha-Hydroxyethyl)thiamine diphosphate + Enzyme N6-(lipoyl)lysine <=> [Dihydrolipoyllysine-residue acetyltransferase] S-acetyldihydrolipoyllysine + Thiamin diphosphate (R03270, EC 1.2.4.1). Catalysed by pyruvate dehydrogenase E1 component subunit alpha: N597_04130; pyruvate dehydrogenase E1 component subunit beta: N597_04135.
(3) [Dihydrolipoyllysine-residue acetyltransferase] S-acetyldihydrolipoyllysine => Acetyl-CoA + Enzyme N6-(dihydrolipoyl)lysine. Acetyl-CoA + Enzyme N6-(dihydrolipoyl)lysine <=> CoA + [Dihydrolipoyllysine-residue acetyltransferase] S-acetyldihydrolipoyllysine (R02569, EC 2.3.1.12). Catalysed by pyruvate dehydrogenase E2 component (dihydrolipoyllysine-residue acetyltransferase): N597_04140.
  Alternative to steps 1-3: Pyruvate => Acetyl-CoA. Pyruvate + CoA + NAD+ <=> Acetyl-CoA + CO2 + NADH + H+ (R00209, EC 1.2.1.104). Catalysed by pyruvate dehydrogenase E1 component subunit alpha: N597_04130; pyruvate dehydrogenase E1 component subunit beta: N597_04135; dihydrolipoyl dehydrogenase: N597_04145; pyruvate dehydrogenase E2 component (dihydrolipoyllysine-residue acetyltransferase): N597_04140.
(4) Enzyme N6-(dihydrolipoyl)lysine <=> Enzyme N6-(lipoyl)lysine. Enzyme N6-(dihydrolipoyl)lysine + NAD+ <=> Enzyme N6-(lipoyl)lysine + NADH + H+ (R07618, EC 1.8.1.4). Catalysed by dihydrolipoyl dehydrogenase: N597_04145.

Further reactions
  Dihydrolipoylprotein <=> Lipoylprotein. Dihydrolipoylprotein + NAD+ <=> Lipoylprotein + NADH + H+ (R03815, EC 1.8.1.4). Catalysed by dihydrolipoyl dehydrogenase: N597_04145.
  (R)-Lipoate => Lipoyl-AMP. ATP + (R)-Lipoate <=> Diphosphate + Lipoyl-AMP (R07770, EC 6.3.1.20). Catalysed by lipoate---protein ligase: N597_04150.
  Octanoic acid => [Lipoyl-carrier protein E2]-N6-octanoyl-L-lysine. ATP + Octanoic acid + Lipoyl-carrier protein E2 <=> [Lipoyl-carrier protein E2]-N6-octanoyl-L-lysine + AMP + Diphosphate (R12429, EC 6.3.1.20). Catalysed by lipoate---protein ligase: N597_04150.
  (R)-Lipoate => Lipoylprotein. ATP + (R)-Lipoate + Glycine cleavage system H <=> Lipoylprotein + AMP + Diphosphate (R12433, EC 6.3.1.20). Catalysed by lipoate---protein ligase: N597_04150.
  Dihydrolipoate => Dihydrolipoyl-AMP. ATP + Dihydrolipoate <=> Dihydrolipoyl-AMP + Diphosphate (R12434). Catalysed by lipoate---protein ligase: N597_04150.
  (R)-Lipoate => Enzyme N6-(lipoyl)lysine. ATP + (R)-Lipoate + Lipoyl-carrier protein E2 <=> Enzyme N6-(lipoyl)lysine + AMP + Diphosphate (R12449, EC 6.3.1.20). Catalysed by lipoate---protein ligase: N597_04150.

Compounds on the reference map, across all species
CO2; Ammonia; Pyruvate; Acetyl-CoA; 2-Oxoglutarate; Glycine; Thiamin diphosphate; Succinyl-CoA; Tetrahydrofolate; 3-Methyl-2-oxobutanoic acid; 5,10-Methylenetetrahydrofolate; 4-Methyl-2-oxopentanoate; 2-Oxoadipate; Glutaryl-CoA; 2-Methylpropanoyl-CoA; (S)-3-Methyl-2-oxopentanoic acid; [Protein]-S8-aminomethyldihydrolipoyllysine; Octanoyl-CoA; Lipoylprotein; Dihydrolipoate; 3-Methylbutanoyl-CoA; Dihydrolipoylprotein; 2-(alpha-Hydroxyethyl)thiamine diphosphate; 3-Carboxy-1-hydroxypropyl-ThPP; Octanoyl-[acp]; [Dihydrolipoyllysine-residue succinyltransferase] S-glutaryldihydrolipoyllysine; Octanoic acid; Enzyme N6-(lipoyl)lysine; Enzyme N6-(dihydrolipoyl)lysine; 3-Methyl-1-hydroxybutyl-ThPP; [Dihydrolipoyllysine-residue (2-methylpropanoyl)transferase] S-(3-methylbutanoyl)dihydrolipoyllysine; 2-Methyl-1-hydroxypropyl-ThPP; [Dihydrolipoyllysine-residue (2-methylpropanoyl)transferase] S-(2-methylpropanoyl)dihydrolipoyllysine; 2-Methyl-1-hydroxybutyl-ThPP; [Dihydrolipoyllysine-residue (2-methylpropanoyl)transferase] S-(2-methylbutanoyl)dihydrolipoyllysine; (S)-2-Methylbutanoyl-CoA; Lipoyl-AMP; (R)-Lipoate; [Dihydrolipoyllysine-residue succinyltransferase] S-succinyldihydrolipoyllysine; [Dihydrolipoyllysine-residue acetyltransferase] S-acetyldihydrolipoyllysine; [Glycine cleavage system H]-N6-octanoyl-L-lysine; [Lipoyl-carrier protein E2]-N6-octanoyl-L-lysine; Dihydrolipoyl-AMP; 4-Carboxy-1-hydroxybutyryl-ThPP

Modules complete in this genome
  Pyruvate oxidation, pyruvate => acetyl-CoA (M00307)

Related pathways
  Citrate cycle (TCA cycle); Fatty acid biosynthesis; Glycine, serine and threonine metabolism; Valine, leucine and isoleucine degradation; Pyruvate metabolism
